MapMan bin: Protein translocation > chloroplast > outer envelope TOC translocation system > translocation channel (Toc75-III)
Species: Setaria viridis
Database: MapMan bin assignment (PLAZA 5.0)
Identifier: 23.1.2.1
Parent bin: Protein translocation > chloroplast > outer envelope TOC translocation system

Genes assigned to this bin (2):
- LOC117839163 (protein TOC75, chloroplastic)
- LOC117842568 (protein TOC75, chloroplastic)
